Organism: Roseibium aggregatum. Proteins placed by automatic annotation (unreviewed entries).

Sub-pathway: GMP from XMP (L-Gln route)
Step 1 of 1: GMP synthase (glutamine-hydrolyzing) (EC 6.3.5.2). Genes: guaA_2 (LAL4801_00688, A0A0M6XY77)
  XMP + L-glutamine + ATP + H2O = GMP + L-glutamate + AMP + diphosphate + 2 H(+) [RHEA:11680]

Pathway: GMP biosynthesis (purine metabolism) in Roseibium aggregatum.
